A KEGG organism pathway
Organism: Lutzomyia longipalpis (Eukaryotes > Animals > Insects > Diptera)
Projected from a reference pathway through KEGG orthologs, so not all of it need apply to this organism.
Only part of this genome's gene assignments is listed here.

## Reactions
* Succinate + Quinone => Fumarate + Hydroquinone. Quinone + Succinate <=> Hydroquinone + Fumarate (R02164, EC 1.3.5.1). Catalysed by succinate dehydrogenase (ubiquinone) flavoprotein subunit: SdhA (129794869); succinate dehydrogenase (ubiquinone) iron-sulfur subunit: 129792055; succinate dehydrogenase (ubiquinone) cytochrome b560 subunit: 129796250; succinate dehydrogenase (ubiquinone) membrane anchor subunit: SdhD (129787649).
* Ubiquinone + NADH + H+ => Ubiquinol + NAD+. Ubiquinone + NADH + H+ + 4 H+ <=> Ubiquinol + NAD+ + 4 H+ (R11945, EC 7.1.1.2). Catalysed by NADH dehydrogenase (ubiquinone) Fe-S protein 1: ND-75 (129789606); NADH dehydrogenase (ubiquinone) Fe-S protein 3: ND-30 (129792978); NADH dehydrogenase (ubiquinone) Fe-S protein 7: 129791307; NADH dehydrogenase (ubiquinone) Fe-S protein 8: ND-23 (129797736); NADH dehydrogenase (ubiquinone) flavoprotein 1: ND-51 (129789037); NADH dehydrogenase (ubiquinone) flavoprotein 2: ND-24 (129790369).
* Ubiquinone + Succinate <=> Ubiquinol + Fumarate (R13223, EC 1.3.5.1). Catalysed by succinate dehydrogenase (ubiquinone) flavoprotein subunit: SdhA; succinate dehydrogenase (ubiquinone) iron-sulfur subunit: 129792055.

## Other genes on the map
* RFeSP (129789110): ubiquinol-cytochrome c reductase iron-sulfur subunit [K00411; EC 7.1.1.8]
* Cyt-c1 (129791678): ubiquinol-cytochrome c reductase cytochrome c1 subunit [K00413]
* UQCR-C2 (129793387): cytochrome b-c1 complex subunit 2, mitochondrial [K00415]
* 129792213: ubiquinol-cytochrome c reductase subunit 6 [K00416]
* ox (129795324): ubiquinol-cytochrome c reductase subunit 9 [K00419]
* ATPsynB (129797060): F-type H+-transporting ATPase subunit b [K02127]
* ATPsynC (129790522): F-type H+-transporting ATPase subunit c [K02128]
* ATPsynE (129796276): F-type H+-transporting ATPase subunit e [K02129]
* ATPsynF (129786543): F-type H+-transporting ATPase subunit f [K02130]
* ATPsynCF6 (129786780): F-type H+-transporting ATPase subunit 6 [K02131]
* blw (129791734): F-type H+-transporting ATPase subunit alpha [K02132]
* ATPsyndelta (129788862): F-type H+-transporting ATPase subunit delta [K02134]
* 129790956: F-type H+-transporting ATPase subunit epsilon [K02135]
* ATPsyngamma (129792731): F-type H+-transporting ATPase subunit gamma [K02136]
* ATPsynO (129794868): F-type H+-transporting ATPase subunit O [K02137]
* ATPsynD (129794198): F-type H+-transporting ATPase subunit d [K02138]
* ATPsynG (129792160): F-type H+-transporting ATPase subunit g [K02140]
* VhaSFD (129789019): V-type H+-transporting ATPase subunit H [K02144]
* 129797503: V-type H+-transporting ATPase subunit A [K02145; EC 7.1.2.2]
* VhaAC39-1 (129788762): V-type H+-transporting ATPase subunit d [K02146]
* Vha55 (129793504): V-type H+-transporting ATPase subunit B [K02147]
* 129793524: V-type H+-transporting ATPase subunit C [K02148]
* Vha36-1 (129797319): V-type H+-transporting ATPase subunit D [K02149]
* Vha26 (129797727): V-type H+-transporting ATPase subunit E [K02150]
* Vha14-1 (129787759): V-type H+-transporting ATPase subunit F [K02151]
* 129790549: V-type H+-transporting ATPase subunit e [K02153]
* Vha16-1 (129787065): V-type H+-transporting ATPase 16kDa proteolipid subunit [K02155]
* Cox10 (129788420): heme o synthase [K02257; EC 2.5.1.141]
* Cox11 (129795689): cytochrome c oxidase assembly protein subunit 11 [K02258]
* 129786590: heme a synthase [K02259; EC 1.17.99.9]
* COX4 (129790585): cytochrome c oxidase subunit 4 [K02263]
* COX5A (129797772): cytochrome c oxidase subunit 5a [K02264]
* 129790588: cytochrome c oxidase subunit 5b [K02265]
* levy (129789158): cytochrome c oxidase subunit 6a [K02266]
* cype (129788621): cytochrome c oxidase subunit 6c [K02268]
* COX7A (129797255): cytochrome c oxidase subunit 7a [K02270]
* 129793259: cytochrome c oxidase subunit 7c [K02272]
* 129795373: V-type H+-transporting ATPase 21kDa proteolipid subunit [K03661]
* VhaAC45 (129789879): V-type H+-transporting ATPase S1 subunit [K03662]
* ND-18 (129793241): NADH dehydrogenase (ubiquinone) Fe-S protein 4 [K03937]
* ND-15 (129796273): NADH dehydrogenase (ubiquinone) Fe-S protein 5 [K03938]
* ND-13A (129787057): NADH dehydrogenase (ubiquinone) Fe-S protein 6 [K03939]
* ND-B8 (129786737): NADH dehydrogenase (ubiquinone) 1 alpha subcomplex subunit 2 [K03946]
* ND-MLRQ (129797144): NADH dehydrogenase (ubiquinone) 1 alpha subcomplex subunit 4 [K03948]
* ND-13B (129791542): NADH dehydrogenase (ubiquinone) 1 alpha subcomplex subunit 5 [K03949]
* ND-B14 (129795377): NADH dehydrogenase (ubiquinone) 1 alpha subcomplex subunit 6 [K03950]
* 129797064: NADH dehydrogenase (ubiquinone) 1 alpha subcomplex subunit 7 [K03951]
* ND-19 (129791996): NADH dehydrogenase (ubiquinone) 1 alpha subcomplex subunit 8 [K03952]
* ND-39 (129796161): NADH dehydrogenase (ubiquinone) 1 alpha subcomplex subunit 9 [K03953]
* ND-42 (129789887): NADH dehydrogenase (ubiquinone) 1 alpha subcomplex subunit 10 [K03954]
* ND-ACP (129795104): NADH dehydrogenase (ubiquinone) 1 alpha/beta subcomplex 1, acyl-carrier protein [K03955]
* ND-B14.7 (129792693): NADH dehydrogenase (ubiquinone) 1 alpha subcomplex subunit 11 [K03956]
* ND-MNLL (129790422): NADH dehydrogenase (ubiquinone) 1 beta subcomplex subunit 1 [K03957]
* 129785926: NADH dehydrogenase (ubiquinone) 1 beta subcomplex subunit 2 [K03958]
* ND-B12 (129795322): NADH dehydrogenase (ubiquinone) 1 beta subcomplex subunit 3 [K03959]
* ND-B15 (129796267): NADH dehydrogenase (ubiquinone) 1 beta subcomplex subunit 4 [K03960]
* ND-SGDH (129793866): NADH dehydrogenase (ubiquinone) 1 beta subcomplex subunit 5 [K03961]
* ND-B17 (129790468): NADH dehydrogenase (ubiquinone) 1 beta subcomplex subunit 6 [K03962]
* ND-B18 (129787010): NADH dehydrogenase (ubiquinone) 1 beta subcomplex subunit 7 [K03963]
* ND-ASHI (129788198): NADH dehydrogenase (ubiquinone) 1 beta subcomplex subunit 8 [K03964]
* ND-B22 (129789779): NADH dehydrogenase (ubiquinone) 1 beta subcomplex subunit 9 [K03965]
* ND-PDSW (129789473): NADH dehydrogenase (ubiquinone) 1 beta subcomplex subunit 10 [K03966]
* ND-B14.5B (129797358): NADH dehydrogenase (ubiquinone) 1 subunit C2 [K03968]
* 129788476: cytochrome c [K08738]
* NP15.6 (129792498): NADH dehydrogenase (ubiquinone) 1 beta subcomplex subunit 11 [K11351]
* ND-B17.2 (129788544): NADH dehydrogenase (ubiquinone) 1 alpha subcomplex subunit 12 [K11352]
* ND-B16.6 (129792988): NADH dehydrogenase (ubiquinone) 1 alpha subcomplex subunit 13 [K11353]
* Nurf-38 (129788205): nucleosome-remodeling factor 38 kDa subunit [K11726; EC 3.6.1.1]

The pathway described above: Oxidative phosphorylation - Lutzomyia longipalpis
KEGG pathway lll00190
Class: Metabolism > Energy metabolism

## Modules complete in this genome
* NADH dehydrogenase (ubiquinone) Fe-S protein/flavoprotein complex, mitochondria (M00143)
* Succinate dehydrogenase (ubiquinone) (M00148)
* V-type ATPase, eukaryotes (M00160)
